Solute transport > carrier-mediated transport > APC superfamily > AAAP family > auxin transporter (AUX/LAX)
Pisum sativum, MapMan bin assignment (PLAZA 5.0)

Identifier: 24.2.3.4.5
Parent bin: Solute transport > carrier-mediated transport > APC superfamily > AAAP family

Genes assigned to this bin (5):
Psat2g033840, Psat3g130520, Psat3g131080, Psat5g133480, Psat6g055760
